One subsystem of AGORA2 Yersinia enterocolitica subsp palearctica YE P4, a genome-scale metabolic model of Yersinia enterocolitica subsp palearctica YE P4, version 2.01: 5 reactions and 5 genes.

1. GD1b synthase
   CMP-N-acetyl-beta-neuraminate(2-) + ganglioside GM1 ⇌ CMP + GD1b + proton  (cytosol)
   Genes: WP_005163548.1 or YEP4_RS10610

2. GD2 synthase
   N-Acetyl-D-galactosaminyl-1,4-beta-N-acetylneuraminyl-2,3-alpha-D- galactosyl-1,4-beta-D-glucosylceramide + CMP-N-acetyl-beta-neuraminate(2-) ⇌ CMP + GD2 + proton  (cytosol)
   Genes: YEP4_RS10610 or WP_005163548.1

3. GQ1 synthase
   CMP-N-acetyl-beta-neuraminate(2-) + GT1a ⇌ CMP + GQ1 + proton  (cytosol)
   Genes: WP_005163548.1 or YEP4_RS10610

4. GT1b synthase
   CMP-N-acetyl-beta-neuraminate(2-) + N-acetylneuraminosyl-D-galactosyl-N-acetyl-D-galactosaminyl-(N-acetylneuraminosyl)-D-galactosyl-D-glucosylceramide dianion ⇌ CMP + GT1b + proton  (cytosol)
   Genes: WP_005163548.1 or YEP4_RS10610

5. Sialidase, Cytosol (Neu2)
   GT1b + Water → N-acetylneuraminate + GD1b  (cytosol)
   Genes: YEP4_RS06000 or YEP4_RS19165 or YEP4_RS00670

Genes: WP_005163548.1, YEP4_RS10610, YEP4_RS06000, YEP4_RS19165, YEP4_RS00670

Subsystem: O-glycan degradation